Organism: Lasius niger. Proteins placed by automatic annotation (unreviewed entries).

Member: 3-hydroxyacyl-[acyl-carrier-protein] dehydratase (EC 4.2.1.59); 3-oxoacyl-[acyl-carrier-protein] reductase (EC 1.1.1.100); beta-ketoacyl-[acyl-carrier-protein] synthase I (EC 2.3.1.41); enoyl-[acyl-carrier-protein] reductase (NADPH, Re-specific) (EC 1.3.1.39); enoyl-[acyl-carrier-protein] reductase (EC 1.3.1.104); [acyl-carrier-protein] S-acetyltransferase (EC 2.3.1.38); oleoyl-[acyl-carrier-protein] hydrolase (EC 3.1.2.14). Genes: RF55_2441 (A0A0J7NXT7)
  a (3R)-hydroxyacyl-[ACP] = a (2E)-enoyl-[ACP] + H2O [RHEA:13097]
  (3R)-hydroxydecanoyl-[ACP] = (2E)-decenoyl-[ACP] + H2O [RHEA:41860]
  a (3R)-hydroxyacyl-[ACP] + NADP(+) = a 3-oxoacyl-[ACP] + NADPH + H(+) [RHEA:17397]
  a fatty acyl-[ACP] + malonyl-[ACP] + H(+) = a 3-oxoacyl-[ACP] + holo-[ACP] + CO2 [RHEA:22836]
  octanoyl-[ACP] + malonyl-[ACP] + H(+) = 3-oxodecanoyl-[ACP] + holo-[ACP] + CO2 [RHEA:41852]
  dodecanoyl-[ACP] + malonyl-[ACP] + H(+) = 3-oxotetradecanoyl-[ACP] + holo-[ACP] + CO2 [RHEA:41884]
  hexanoyl-[ACP] + malonyl-[ACP] + H(+) = 3-oxooctanoyl-[ACP] + holo-[ACP] + CO2 [RHEA:41836]
  decanoyl-[ACP] + malonyl-[ACP] + H(+) = 3-oxododecanoyl-[ACP] + holo-[ACP] + CO2 [RHEA:41868]
  tetradecanoyl-[ACP] + malonyl-[ACP] + H(+) = 3-oxohexadecanoyl-[ACP] + holo-[ACP] + CO2 [RHEA:41900]
  butanoyl-[ACP] + malonyl-[ACP] + H(+) = 3-oxohexanoyl-[ACP] + holo-[ACP] + CO2 [RHEA:41820]
  a 2,3-saturated acyl-[ACP] + NADP(+) = a (2E)-enoyl-[ACP] + NADPH + H(+) [RHEA:22564]
  (3R)-hydroxyhexadecanoyl-[ACP] = (2E)-hexadecenoyl-[ACP] + H2O [RHEA:41908]
  (3R)-hydroxydodecanoyl-[ACP] = (2E)-dodecenoyl-[ACP] + H2O [RHEA:41876]
  (2E)-butenoyl-[ACP] + NADPH + H(+) = butanoyl-[ACP] + NADP(+) [RHEA:41812]
  (3R)-hydroxybutanoyl-[ACP] = (2E)-butenoyl-[ACP] + H2O [RHEA:41808]
  (3R)-hydroxyoctanoyl-[ACP] = (2E)-octenoyl-[ACP] + H2O [RHEA:41844]
  3-oxohexadecanoyl-[ACP] + NADPH + H(+) = (3R)-hydroxyhexadecanoyl-[ACP] + NADP(+) [RHEA:41904]
  3-oxohexanoyl-[ACP] + NADPH + H(+) = (3R)-hydroxyhexanoyl-[ACP] + NADP(+) [RHEA:41824]
  hexadecanoyl-[ACP] + malonyl-[ACP] + H(+) = 3-oxooctadecanoyl-[ACP] + holo-[ACP] + CO2 [RHEA:41916]
  (3R)-hydroxytetradecanoyl-[ACP] = (2E)-tetradecenoyl-[ACP] + H2O [RHEA:41892]
  (3R)-hydroxyhexanoyl-[ACP] = (2E)-hexenoyl-[ACP] + H2O [RHEA:41828]
  3-oxodecanoyl-[ACP] + NADPH + H(+) = (3R)-hydroxydecanoyl-[ACP] + NADP(+) [RHEA:41856]
  3-oxobutanoyl-[ACP] + NADPH + H(+) = (3R)-hydroxybutanoyl-[ACP] + NADP(+) [RHEA:41804]
  3-oxooctanoyl-[ACP] + NADPH + H(+) = (3R)-hydroxyoctanoyl-[ACP] + NADP(+) [RHEA:41840]
  (2E)-tetradecenoyl-[ACP] + NADPH + H(+) = tetradecanoyl-[ACP] + NADP(+) [RHEA:41896]
  acetyl-[ACP] + malonyl-[ACP] + H(+) = 3-oxobutanoyl-[ACP] + holo-[ACP] + CO2 [RHEA:41800]
  3-oxotetradecanoyl-[ACP] + NADPH + H(+) = (3R)-hydroxytetradecanoyl-[ACP] + NADP(+) [RHEA:41888]
  (2E)-decenoyl-[ACP] + NADPH + H(+) = decanoyl-[ACP] + NADP(+) [RHEA:41864]
  (2E)-dodecenoyl-[ACP] + NADPH + H(+) = dodecanoyl-[ACP] + NADP(+) [RHEA:41880]
  3-oxododecanoyl-[ACP] + NADPH + H(+) = (3R)-hydroxydodecanoyl-[ACP] + NADP(+) [RHEA:41872]
  (2E)-octenoyl-[ACP] + NADPH + H(+) = octanoyl-[ACP] + NADP(+) [RHEA:41848]
  (3R)-hydroxyoctadecanoyl-[ACP] = (2E)-octadecenoyl-[ACP] + H2O [RHEA:41924]
  holo-[ACP] + acetyl-CoA = acetyl-[ACP] + CoA [RHEA:41788]
  (2E)-octadecenoyl-[ACP] + NADPH + H(+) = octadecanoyl-[ACP] + NADP(+) [RHEA:41928]
  tetradecanoyl-[ACP] + H2O = tetradecanoate + holo-[ACP] + H(+) [RHEA:30123]
  (2E)-hexenoyl-[ACP] + NADPH + H(+) = hexanoyl-[ACP] + NADP(+) [RHEA:41832]
  (2E)-hexadecenoyl-[ACP] + NADPH + H(+) = hexadecanoyl-[ACP] + NADP(+) [RHEA:41912]
  3-oxooctadecanoyl-[ACP] + NADPH + H(+) = (3R)-hydroxyoctadecanoyl-[ACP] + NADP(+) [RHEA:41920]
  hexadecanoyl-[ACP] + H2O = hexadecanoate + holo-[ACP] + H(+) [RHEA:41932]
Other members. Genes: RF55_21307 (A0A0J7JYK0), RF55_17317 (A0A0J7K2M6), RF55_15198 (A0A0J7K6T0), RF55_8106 (A0A0J7KNR4), RF55_5629 (A0A0J7KV96), RF55_21308 (A0A0J7MR04), RF55_21267 (A0A0J7MR13)

Pathway: fatty acid biosynthesis (lipid metabolism) in Lasius niger.
